EMBL GEMs Streptomyces acidiscabies 84 104: Glyoxylate and dicarboxylate metabolism
Organism: Streptomyces acidiscabies 84 104
3 reactions and 6 genes.
The model file names no subsystems; reactions are grouped by the subsystem or pathway that their identifiers have in BiGG, VMH, KEGG or MetaCyc, so a group may be only a fragment of its pathway.

1. Glycolate oxidase, EC 1.1.3.15
   Glycolate + O2 → Glyoxylate + Hydrogen peroxide  (cytosol)
   Genes: ACSCB5_RS39260 [WP_010351271_1] or ACSCB5_RS36750 [WP_040837336_1]

2. Glyoxylate oxidase
   Glyoxylate + H2O + Nicotinamide adenine dinucleotide → 2 H+ + Nicotinamide adenine dinucleotide - reduced + Oxalate  (cytosol)
   Genes: ACSCB5_RS14620 [WP_010351421_1] or ACSCB5_RS11730 [WP_010352562_1] or ACSCB5_RS43595 [WP_010360494_1]

3. Glycine oxidase, EC 1.4.3.19, 1.4.3.3
   Glycine + H2O + O2 → Glyoxylate + Hydrogen peroxide + Ammonium  (cytosol)
   Genes: ACSCB5_RS02300 [WP_010357562_1]

Genes: ACSCB5_RS14620, ACSCB5_RS11730, ACSCB5_RS43595, ACSCB5_RS39260, ACSCB5_RS36750, ACSCB5_RS02300